A KEGG organism pathway
Organism: Candidatus Liberibacter americanus (Prokaryotes > Bacteria > Alphaproteobacteria > Liberibacter)
Genes are placed on KEGG's reference pathway by orthology. The organism may not use every step.

Reaction sequence 1
(1) L-Glutamate => gamma-L-Glutamyl-L-cysteine. ATP + L-Glutamate + L-Cysteine <=> ADP + Orthophosphate + gamma-L-Glutamyl-L-cysteine (R00894, EC 6.3.2.2). Catalysed by glutamate---cysteine ligase: gshA (lam_813).
(2) gamma-L-Glutamyl-L-cysteine => Glutathione. ATP + gamma-L-Glutamyl-L-cysteine + Glycine <=> ADP + Orthophosphate + Glutathione (R00497, EC 6.3.2.3). Catalysed by glutathione synthase: rimK (lam_038).

Further reactions
NADPH + Glutathione disulfide => NADP+ + Glutathione. 2 Glutathione + NADP+ <=> Glutathione disulfide + NADPH + H+ (R00115, EC 1.8.1.7). Catalysed by glutathione reductase (NADPH): lpd (lam_766).
Cys-Gly => Glycine + L-Cysteine. Cys-Gly + H2O <=> L-Cysteine + Glycine (R00899, EC 3.4.11.1). Catalysed by leucyl aminopeptidase: pepB (lam_302).
RX + Glutathione => R-S-Glutathione. RX + Glutathione <=> Halide + R-S-Glutathione (R03522, EC 2.5.1.18). Catalysed by glutathione S-transferase: gst (lam_1014).
R-S-Cysteinylglycine => S-Substituted L-cysteine + Glycine. R-S-Cysteinylglycine + H2O <=> S-Substituted L-cysteine + Glycine (R04951, EC 3.4.11.1). Catalysed by leucyl aminopeptidase: pepB.
NADP+ => NADPH. Isocitrate + NADP+ <=> 2-Oxoglutarate + CO2 + NADPH + H+ (R00267, EC 1.1.1.42). Catalysed by isocitrate dehydrogenase: icd (lam_832).
NADP+ => NADPH. 6-Phospho-D-gluconate + NADP+ <=> D-Ribulose 5-phosphate + CO2 + NADPH + H+ (R01528, EC 1.1.1.44). Catalysed by 6-phosphogluconate dehydrogenase: gnd (lam_236).
NADP+ => NADPH. beta-D-Glucose 6-phosphate + NADP+ <=> D-Glucono-1,5-lactone 6-phosphate + NADPH + H+ (R02736, EC 1.1.1.363, 1.1.1.49). Catalysed by glucose-6-phosphate 1-dehydrogenase: zwf (lam_404).

The pathway described above: Glutathione metabolism - Candidatus Liberibacter americanus
KEGG pathway lar00480
Class: Metabolism > Metabolism of other amino acids

Modules complete in this genome
Glutathione biosynthesis, glutamate => glutathione (M00118)
